Organism: Lactuca sativa
Source: LettuceCyc enzyme list, placed on PMN pathways by enzyme name (computationally predicted pathway/genome database)

Reactions in order:
1. coenzyme A + oxalate + ATP => oxalyl-CoA + diphosphate + AMP (EC 6.2.1.8)
   enzyme: oxalate--CoA ligase, encoded by LSAT_1_V5_GN_4_103101, LSAT_1_V5_GN_9_55680
2. H+ + oxalyl-CoA => CO2 + formyl-CoA (EC 4.1.1.8)
   enzyme: oxalyl-CoA decarboxylase, encoded by LSAT_1_V5_GN_1_20020, LSAT_1_V5_GN_2_80860
3. H2O + formyl-CoA => H+ + formate + coenzyme A (EC 3.1.2.10)
   no enzyme is linked to this step in the database
4. formate + NAD+ => CO2 + NADH (EC 1.17.1.9)
   enzyme: formate dehydrogenase, encoded by LSAT_1_V5_GN_2_92220, LSAT_1_V5_GN_3_78501, LSAT_1_V5_GN_1_95460

Genes (7): LSAT_1_V5_GN_4_103101, LSAT_1_V5_GN_9_55680, LSAT_1_V5_GN_1_20020, LSAT_1_V5_GN_2_80860, LSAT_1_V5_GN_2_92220, LSAT_1_V5_GN_3_78501, LSAT_1_V5_GN_1_95460

Pathway name: oxalate degradation VI

Identifier: PWY-7985
Pathway class: Oxalate Degradation
Evidence in the reference record: computational

Summary (from the reference record of this pathway):
Oxalate is the most oxidized two-carbon compound. It is made in high concentrations by some plants and fungi and can reach high micromolar concentrations in soil. Oxalate is toxic to mammals but is metabolized by many bacteria and plants by various pathways. In high concentrations, it causes death in humans and animals because of its corrosive effects, while smaller amounts can cause various pathological disorders, including hyperoxaluria, calcium oxalate stones, pyridoxine deficiency, and even renal failure. In oxalate-accumulating plants, calcium oxalate crystal accumulation occurs in specialized idioblast cells. The crystals are thought to deter herbivore feeding [PMID 16514014] and may also serve a role in regulating free calcium levels [PMID 15862089]. EC 6.2.1.8, oxalate—CoA ligase, the key enzyme in this pathway, was originally reported from extracts of seeds from peas [PMID 13705596, 16655888] and eventually also from lupin, pumpkin and wheat germ [PMID 4288975]. The AAE3 gene that encodes the enzyme in Arabidopsis thaliana was discovered many years later. Assays with several carboxylic and fatty acids yielded very low activity, indicating that the enzyme is highly specific for oxalate. Two mutant strains were shown to have three-fold higher levels of oxalate compared with the wild type and to have reduced and delayed germination, indicating that the enzyme is required in Arabidopsis for oxalate degradation [PMID 22447686]. Studies of the orthologous enzyme from yeast suggested that the enzyme catalyzes the first step in an oxalate degradation pathway. Since no other oxalate degrading enzymes such as EC 4.1.1.2, oxalate decarboxylase, or EC 1.2.3.4, oxalate oxidase, have been found in yeast, the AAE3-dependent pathway of oxalate degradation may be the sole pathway of degrading oxalate to CO2 in yeast [PMID 24291261].
